Ubiquinone biosynthesis in Octadecabacter antarcticus 307

Class: Cofactor biosynthesis. Proteins placed by automatic annotation (unreviewed entries).

Member: 4-hydroxybenzoate polyprenyltransferase (EC 2.5.1.39). Genes: ubiA (OAN307_c02070, M9R061)
  all-trans-octaprenyl diphosphate + 4-hydroxybenzoate = 4-hydroxy-3-(all-trans-octaprenyl)benzoate + diphosphate [RHEA:27782]
Member: 2-methoxy-6-polyprenyl-1,4-benzoquinol methylase (EC 2.1.1.201); demethylmenaquinone methyltransferase (EC 2.1.1.163). Genes: ubiE (OAN307_c48750, M9RIJ7)
  a 2-methoxy-6-(all-trans-polyprenyl)benzene-1,4-diol + S-adenosyl-L-methionine = a 5-methoxy-2-methyl-3-(all-trans-polyprenyl)benzene-1,4-diol + S-adenosyl-L-homocysteine + H(+) [RHEA:28286]
  a 2-demethylmenaquinol + S-adenosyl-L-methionine = a menaquinol + S-adenosyl-L-homocysteine + H(+) [RHEA:42640]
Member: 3-demethylubiquinol 3-O-methyltransferase (EC 2.1.1.64); 2-polyprenyl-6-hydroxyphenol methylase (EC 2.1.1.222). Genes: ubiG4 (OAN307_c46760, M9RJM5)
  a 3-demethylubiquinol + S-adenosyl-L-methionine = a ubiquinol + S-adenosyl-L-homocysteine + H(+) [RHEA:44380]
  a 3-(all-trans-polyprenyl)benzene-1,2-diol + S-adenosyl-L-methionine = a 2-methoxy-6-(all-trans-polyprenyl)phenol + S-adenosyl-L-homocysteine + H(+) [RHEA:31411]
Other members. Genes: OAN307_c16980 (M9RC32), OAN307_c47490 (M9RJT5), ubiB (OAN307_c48740, M9RK53)
